Organism: Erythranthe guttata

Inferred computationally, by protein orthology, from the curated rice pathway; names of forms and residue numbers follow that pathway's proteins.

Steps (the source gives no order; links and order are inferred where one step's product is used by another):

1. SnRK2 + ATP => phospho-SnRK2 + ADP
Reaction: ATP + Homologues of SnRK2-like -> ADP + Homologues of phospho-SnRK2 like
Compartment: cytosol
Catalysed by: Homologues of SnRK2-like, protein kinase activity
Where:
  Homologues of SnRK2-like = any of Migut.B00305.1, Migut.H00468.1
  Homologues of phospho-SnRK2 like = any of phospho-Migut.B00305.1, phospho-Migut.H00468.1
  phospho-Migut.B00305.1: with phosphorylated residue
  phospho-Migut.H00468.1: with phosphorylated residue
Followed by: step 3

2. CPK6-like + 6 Ca++ -> activated CPK6-like
Reaction: 4 Ca2+ + CPK6 like -> Activated CPK6 like
Compartment: cytosol
Inhibited by: PP2C
Where:
  CPK6 like = any of Homologues of CPK6 like, Migut.C01255.1
  Homologues of CPK6 like = any of Migut.L01850.1, Migut.B00313.1, Migut.F00828.1
  Activated CPK6 like = complex of 4 Ca2+, CPK6 like
  PP2C = any of Homologues of PP2C-like, Migut.D00874.1
  Homologues of PP2C-like = any of Migut.D00949.1, Migut.L01527.1, Migut.A00106.1, Migut.J00562.1, Migut.I01053.1
Followed by: step 3

3. SLAC1-like + ATP => phospho-SLAC1-like + ATP
Reaction: ATP [cytosol] + Homologues of SLAC1-like [plasma membrane] -> ADP [cytosol] + Homologues of phospho-SLAC1-like [plasma membrane]
Catalysed by: Homologues of phospho-SnRK2 like [cytosol], protein kinase activity
Positive regulators: Activated CPK6 like [cytosol]
Where:
  Homologues of SLAC1-like = any of Migut.E01016.1, Migut.O00406.1
  Homologues of phospho-SLAC1-like = any of phospho-Migut.E01016.1, phospho-Migut.O00406.1
  phospho-Migut.E01016.1: with phosphorylated residue
  phospho-Migut.O00406.1: with phosphorylated residue

4. PP2C and SAPK8 form an PP2C:SAPK8 complex
Reaction: PP2C + Homologues of SnRK2-like -> PP2C:SnRK2 heterodimer
Compartment: cytosol
Where:
  PP2C:SnRK2 heterodimer = complex of PP2C, Homologues of SnRK2-like

5. KAT1-like + ATP -> phospho-KAT1-like + ADP
Reaction: Homologues of KAT1 like [plasma membrane] + ATP [cytosol] -> ADP [cytosol] + Homologues of phospho KAT1 like [plasma membrane]
Where:
  Homologues of KAT1 like = any of Migut.M00913.1, Migut.H01364.1
  Homologues of phospho KAT1 like = any of phospho-Migut.M00913.1, phospho-Migut.H01364.1
  phospho-Migut.M00913.1: with phosphorylated residue
  phospho-Migut.H01364.1: with phosphorylated residue

Genes (16): Migut.A00106.1, Migut.B00305.1, Migut.B00313.1, Migut.C01255.1, Migut.D00874.1, Migut.D00949.1, Migut.E01016.1, Migut.F00828.1, Migut.H00468.1, Migut.H01364.1, Migut.I01053.1, Migut.J00562.1, Migut.L01527.1, Migut.L01850.1, Migut.M00913.1, Migut.O00406.1

Name of the pathway: Abscisic acid (ABA) mediated signaling
Plant Reactome R-MGU-3899351; GO: abscisic acid-activated signaling pathway (GO:0009738)

Parent pathway: ABA biosynthesis and mediated signaling; Response to Drought; HSFA7/ HSFA6B-regulatory network-induced by drought and ABA.; Response to salinity